Prephenate biosynthesis in Fusarium graminearum PH-1

Class: Metabolic intermediate biosynthesis. Proteins placed by automatic annotation (unreviewed entries).

Sub-pathway: prephenate from chorismate
Step 1 of 1: chorismate mutase (EC 5.4.99.5). Genes: FGRAMPH1_01T26701 (A0A0E0SBC4)
  chorismate = prephenate [RHEA:13897]
